One subsystem of 2838238.5 (emmamglass/PATHGENN), a genome-scale metabolic model of Leptospira sp. mild_001: 7 reactions and 14 genes.
The model file names no subsystems; reactions are grouped by the subsystem or pathway that their identifiers have in BiGG, VMH, KEGG or MetaCyc, so a group may be only a fragment of its pathway.
Gene identifiers with a prefix, such as ckl:CKL_3081, appear to be sequence matches in KEGG and can belong to other species.

1. Reduced Ferredoxin:Acetylene Oxidoreductase (Atp-Hydrolysing), EC 1.18.6.1
   Ethyne + H2O + ATP + H+ + Reducedferredoxin ⇌ Ethylene + ADP + Phosphate + Oxidizedferredoxin  (cytosol)
   Genes: ckl:CKL_3081 or mey:TM49_15590 or ceu:A7L45_06245 or metf:CFE53_03355

2. Chloroacetaldehyde:NAD+ oxidoreductase, EC 1.2.1.-, 1.2.1.3
   2-Chloroethanal + H2O + NAD ⇌ Chloroacetic acid + NADH + 2 H+  (cytosol)
   Genes: lil:LA_0869 or sld:T261_0279

3. cis-1,3-Dichloropropene chlorohydrolase, EC 3.8.1.5
   cis-1,3-Dichloropropene + H2O ⇌ H+ + Cl- + cis-3-Chloro-2-propene-1-ol  (cytosol)
   Genes: rhoz:GXP67_10580

4. 1,2-Dichloroethane halidohydrolase, EC 3.8.1.5
   Dutch liquid + H2O ⇌ 2-Chloroethanol + H+ + Cl-  (cytosol)
   Genes: rhoz:GXP67_10580

5. trans-1,3-Dichloropropene chlorohydrolase, EC 3.8.1.5
   trans-1,3-Dichloropropene + H2O ⇌ trans-3-Chloro-2-propene-1-ol + H+ + Cl-  (cytosol)
   Genes: rhoz:GXP67_10580

6. cis-3-Chloro-2-propene-1-ol:NAD+ oxidoreductase, EC 1.1.1.1
   cis-3-Chloro-2-propene-1-ol + NAD ⇌ cis-3-Chloroallyl aldehyde + NADH + H+  (cytosol)
   Genes: lil:LA_3354 or lic:LIC_11586 or lil:LA_2361 or tpe:Tpen_1516 or bxe:Bxe_C1266 or lic:LIC_11357 or lil:LA_0325

7. rxn06890, EC 1.2.1.3
   H2O + cis-3-Chloroallyl aldehyde → cis-3-Chloroacrylic acid + 3 H+  (cytosol)
   Genes: lil:LA_0869 or sld:T261_0279

Subsystem: Chloroalkane and chloroalkene degradation